One subsystem of EMBL GEMs Albimonas pacifica CGMCC 1 11030, a genome-scale metabolic model of Albimonas pacifica CGMCC 1 11030: 7 reactions and 7 genes.
The model file names no subsystems; reactions are grouped by the subsystem or pathway that their identifiers have in BiGG, VMH, KEGG or MetaCyc, so a group may be only a fragment of its pathway.

1. 3  nucleotidase  3  AMP, EC 3.1.3.6
   H2O + 3'-AMP → Adenosine + Phosphate  (cytosol)
   Genes: WP_092861773.1

2. 3  nucleotidase  3  UMP, EC 3.1.3.6
   H2O + 3'-UMP → Phosphate + Uridine  (cytosol)
   Genes: WP_092861773.1

3. 3  nucleotidase  3  cMP, EC 3.1.3.6
   H2O + 3'-cmp → Cytidine + Phosphate  (cytosol)
   Genes: WP_092861773.1

4. 3  nucleotidase  guanosine 3  phosphate, EC 3.1.3.6
   H2O + 3'-GMP → Guanosine + Phosphate  (cytosol)
   Genes: WP_092861773.1

5. Phosphoribosylformylglycinamidine synthase, EC 6.3.5.3
   ATP + N2-Formyl-N1-(5-phospho-D-ribosyl)glycinamide + L-Glutamine + H2O → ADP + 2-(Formamido)-N1-(5-phospho-D-ribosyl)acetamidine + L-Glutamate + 2 H+ + Phosphate  (cytosol)
   Genes: WP_092860016.1 and WP_092860017.1 and WP_092864090.1

6. Phosphoribosylaminoimidazole synthetase, EC 6.3.3.1
   ATP + 2-(Formamido)-N1-(5-phospho-D-ribosyl)acetamidine → ADP + 5-amino-1-(5-phospho-D-ribosyl)imidazole + H+ + Phosphate  (cytosol)
   Genes: WP_092860039.1

7. Uricase, EC 1.7.3.3
   2 H2O + O2 + Urate → Allantoin + CO2 + Hydrogen peroxide  (cytosol)
   Genes: WP_092860158.1 or WP_092862427.1

Genes: WP_092861773.1, WP_092860039.1, WP_092860016.1, WP_092860017.1, WP_092864090.1, WP_092860158.1, WP_092862427.1

Subsystem: Nucleotides and nucleic acids